CATSPERG: predicted functional interactions
Reactome functional interaction network. Organism: Homo sapiens.

- CATSPERG has a predicted functional interaction (classifier score) with CATSPERB (0.92).